Organism: Guyparkeria halophila sp2, genome GCF_009734265.1 (Gammaproteobacteria); 2 of 24 orthologous groups of one pathway present.

- CysG, Uroporphyrinogen-III C-methyltransferase (COG0007; EC 2.1.1.107): GM160_RS08215 (WP_156574471.1, 483 aa)
- PduO, Cob(II)alamin adenosyltransferase (COG2096; EC 2.5.1.17): GM160_RS07565 (WP_197039069.1, 196 aa)
Not found in this genome: CobF (COG2243), CobJ (COG1010), CobM (COG2875), CobK (COG2099), CobL (COG2241), CobL (COG2242), CobH (COG2082), CobB (COG1797), CobN (COG1429), CobT2 (COG4547), BtuR (COG2109), CobQ (COG1492), CbiB (COG1270), CobY (COG2266), CobU (COG2087), CobS (COG0368), CbiK (COG4822), SirB (COG2138), CbiG (COG2073), CbiD (COG1903), CobT (COG2038), CbiZ (COG1865)

Pathway or system: Cobalamine/B12 biosynthesis.
